Organism: Orenia metallireducens. Proteins placed by automatic annotation (unreviewed entries).

Sub-pathway: 2-dehydro-3-deoxy-D-gluconate from pectin
Step 1 of 5: pectinesterase (EC 3.1.1.11). Genes: SAMN06265827_105150 (A0A285GAZ6), SAMN06265827_10946 (A0A285GNL3)
  [(1->4)-alpha-D-galacturonosyl methyl ester](n) + n H2O = [(1->4)-alpha-D-galacturonosyl](n) + n methanol + n H(+) [RHEA:22380]

Pathway: pectin degradation (glycan metabolism) in Orenia metallireducens.
